# External stimuli response > light > UV-A/blue light > cryptochrome-mediated photoperception > cryptochrome-signalling inhibitor (BIC)

Organism: Cucumis sativus L.
Source: MapMan bin assignment (PLAZA 5.0)

Genes assigned to this bin (3):
- CsaV3_3G037250
- CsaV3_6G014970
- CsaV3_6G040680

Identifier: 26.1.2.1.3
Parent bin: External stimuli response > light > UV-A/blue light > cryptochrome-mediated photoperception
